IMP biosynthesis via de novo pathway in Micrococcus terreus

Class: Purine metabolism. Proteins placed by automatic annotation (unreviewed entries).

Sub-pathway: IMP from 5-formamido-1-(5-phospho-D-ribosyl)imidazole-4-carboxamide
Step 1 of 1: IMP cyclohydrolase (EC 3.5.4.10); phosphoribosylaminoimidazolecarboxamide formyltransferase (EC 2.1.2.3). Genes: purH (SAMN04487966_10678, A0A1I7MML1)
  IMP + H2O = 5-formamido-1-(5-phospho-D-ribosyl)imidazole-4-carboxamide [RHEA:18445]
  (6R)-10-formyltetrahydrofolate + 5-amino-1-(5-phospho-beta-D-ribosyl)imidazole-4-carboxamide = 5-formamido-1-(5-phospho-D-ribosyl)imidazole-4-carboxamide + (6S)-5,6,7,8-tetrahydrofolate [RHEA:22192]

Sub-pathway: N(1)-(5-phospho-D-ribosyl)glycinamide from 5-phospho-alpha-D-ribose 1-diphosphate
Step 1 of 2: amidophosphoribosyltransferase (EC 2.4.2.14). Genes: purF (SAMN04487966_103255, A0A1I7MJY3)
  5-phospho-beta-D-ribosylamine + L-glutamate + diphosphate = 5-phospho-alpha-D-ribose 1-diphosphate + L-glutamine + H2O [RHEA:14905]
Step 2 of 2: phosphoribosylamine--glycine ligase (EC 6.3.4.13). Genes: purD (SAMN04487966_103263, A0A1I7MJV7)
  5-phospho-beta-D-ribosylamine + glycine + ATP = N(1)-(5-phospho-beta-D-ribosyl)glycinamide + ADP + phosphate + H(+) [RHEA:17453]

Sub-pathway: N(2)-formyl-N(1)-(5-phospho-D-ribosyl)glycinamide from N(1)-(5-phospho-D-ribosyl)glycinamide (10-formyl THF route)
Step 1 of 1: phosphoribosylglycinamide formyltransferase 1 (EC 2.1.2.2). Genes: purN (SAMN04487966_10683, A0A1I7MMN7)
  N(1)-(5-phospho-beta-D-ribosyl)glycinamide + (6R)-10-formyltetrahydrofolate = N(2)-formyl-N(1)-(5-phospho-beta-D-ribosyl)glycinamide + (6S)-5,6,7,8-tetrahydrofolate + H(+) [RHEA:15053]

Sub-pathway: 5-amino-1-(5-phospho-D-ribosyl)imidazole from N(2)-formyl-N(1)-(5-phospho-D-ribosyl)glycinamide
Step 1 of 2: phosphoribosylformylglycinamidine synthase (EC 6.3.5.3). Genes: purS (SAMN04487966_107107, A0A1I7MNH8), purL (SAMN04487966_107109, A0A1I7MNI7)
  N(2)-formyl-N(1)-(5-phospho-beta-D-ribosyl)glycinamide + L-glutamine + ATP + H2O = 2-formamido-N(1)-(5-O-phospho-beta-D-ribosyl)acetamidine + L-glutamate + ADP + phosphate + H(+) [RHEA:17129]
Step 1 of 2: phosphoribosylformylglycinamidine synthase (EC 6.3.5.3); glutaminase (EC 3.5.1.2). Genes: purQ (SAMN04487966_107108, A0A1I7MNI1)
  N(2)-formyl-N(1)-(5-phospho-beta-D-ribosyl)glycinamide + L-glutamine + ATP + H2O = 2-formamido-N(1)-(5-O-phospho-beta-D-ribosyl)acetamidine + L-glutamate + ADP + phosphate + H(+) [RHEA:17129]
  L-glutamine + H2O = L-glutamate + NH4(+) [RHEA:15889]
Step 2 of 2: phosphoribosylformylglycinamidine cyclo-ligase (EC 6.3.3.1). Genes: purM (SAMN04487966_103254, A0A1I7MJV0)
  2-formamido-N(1)-(5-O-phospho-beta-D-ribosyl)acetamidine + ATP = 5-amino-1-(5-phospho-beta-D-ribosyl)imidazole + ADP + phosphate + H(+) [RHEA:23032]

Sub-pathway: 5-amino-1-(5-phospho-D-ribosyl)imidazole-4-carboxylate from 5-amino-1-(5-phospho-D-ribosyl)imidazole (N5-CAIR route)
Step 1 of 2: 5-(carboxyamino)imidazole ribonucleotide synthase (EC 6.3.4.18). Genes: purK (SAMN04487966_108115, A0A1I7MPG3)
  5-amino-1-(5-phospho-beta-D-ribosyl)imidazole + hydrogencarbonate + ATP = 5-carboxyamino-1-(5-phospho-D-ribosyl)imidazole + ADP + phosphate + 2 H(+) [RHEA:19317]
Step 2 of 2: 5-(carboxyamino)imidazole ribonucleotide mutase (EC 5.4.99.18). Genes: purE (SAMN04487966_108116, A0A1I7MPI0)
  5-carboxyamino-1-(5-phospho-D-ribosyl)imidazole + H(+) = 5-amino-1-(5-phospho-D-ribosyl)imidazole-4-carboxylate [RHEA:13193]

Sub-pathway: 5-amino-1-(5-phospho-D-ribosyl)imidazole-4-carboxamide from 5-amino-1-(5-phospho-D-ribosyl)imidazole-4-carboxylate
Step 1 of 2: phosphoribosylaminoimidazolesuccinocarboxamide synthase (EC 6.3.2.6). Genes: purC (SAMN04487966_103264, A0A1I7MJW8)
  5-amino-1-(5-phospho-D-ribosyl)imidazole-4-carboxylate + L-aspartate + ATP = (2S)-2-[5-amino-1-(5-phospho-beta-D-ribosyl)imidazole-4-carboxamido]succinate + ADP + phosphate + 2 H(+) [RHEA:22628]
Step 2 of 2: adenylosuccinate lyase (EC 4.3.2.2). Genes: SAMN04487966_1099 (A0A1I7MPR3)
  N(6)-(1,2-dicarboxyethyl)-AMP = fumarate + AMP [RHEA:16853]
  (2S)-2-[5-amino-1-(5-phospho-beta-D-ribosyl)imidazole-4-carboxamido]succinate = 5-amino-1-(5-phospho-beta-D-ribosyl)imidazole-4-carboxamide + fumarate [RHEA:23920]

Sub-pathway: formate from 10-formyl-5,6,7,8-tetrahydrofolate
Step 1 of 1: formyltetrahydrofolate deformylase (EC 3.5.1.10). Genes: purU (SAMN04487966_10652, A0A1I7MMG9)
  (6R)-10-formyltetrahydrofolate + H2O = (6S)-5,6,7,8-tetrahydrofolate + formate + H(+) [RHEA:19833]
